# Benzoate degradation - Neisseria perflava
KEGG pathway npf00362
Organism: Neisseria perflava (Prokaryotes > Bacteria > Betaproteobacteria > Neisseria)
Projected from a reference pathway through KEGG orthologs, so not all of it need apply to this organism.
Class: Metabolism > Xenobiotics biodegradation and metabolism

Reactions:
- Cyclohexane-1-carboxylate => trans-4-Hydroxycyclohexanecarboxylate. Cyclohexane-1-carboxylate + 2 Reduced ferredoxin + Oxygen + 2 H+ <=> trans-4-Hydroxycyclohexanecarboxylate + 2 Oxidized ferredoxin + H2O (R13327, EC 1.14.15.40). Catalysed by ferredoxin, 2Fe-2S: fdx (LPB400_03880).
- 2-Hydroxymuconate <=> gamma-Oxalocrotonate (R03966, EC 5.3.2.6). Catalysed by 4-oxalocrotonate tautomerase: LPB400_08265.
